Solute transport > carrier-mediated transport > TOC superfamily > transport protein (TSUP)
Dioscorea dumetorum, MapMan bin assignment (PLAZA 5.0)

Identifier: 24.2.6.2
Parent bin: Solute transport > carrier-mediated transport > TOC superfamily

Genes assigned to this bin (6):
- DDU556G0253
- DDU407G0104
- DDU613G0429
- DDU565G0337
- DDU345G0014
- DDU693G0493
